EMBL GEMs Marininema mesophilum DSM 45610: Fructose and mannose metabolism
Organism: Marininema mesophilum DSM 45610
3 reactions and 2 genes.
The model file names no subsystems; reactions are grouped by the subsystem or pathway that their identifiers have in BiGG, VMH, KEGG or MetaCyc, so a group may be only a fragment of its pathway.

1. D Fructose 1 phosphate D glyceraldehyde 3 phosphate lyase (FBA2), EC 4.1.2.13
   D-Fructose 1-phosphate <-> Dihydroxyacetone phosphate + D-Glyceraldehyde  (cytosol)
   Genes: WP_091736458.1

2. Mannose 1 phosphate guanylyltransferase (MAN1PT), EC 2.7.7.13
   GTP + H+ + D-Mannose 1-phosphate -> GDP-D-mannose + Diphosphate  (cytosol)

3. D sorbitol dehydrogenase  D fructose producing (SBTD_D2), EC 1.1.1.15
   NAD+ + D-Sorbitol -> D-Fructose + H+ + NADH  (cytosol)
   Genes: WP_091739987.1

Genes: WP_091736458.1, WP_091739987.1